Organism: Utricularia gibba
Source: MapMan bin assignment (PLAZA 5.0)

Genes assigned to this bin (1):
- unitig_578.g16430

MapMan bin: Lipid metabolism > phytosterol biosynthesis > phytosterol esterification > phospholipid:sterol acyltransferase
Identifier: 5.5.4.1
Parent bin: Lipid metabolism > phytosterol biosynthesis > phytosterol esterification
